3-phosphoinositide biosynthesis

Organism: Solanum lycopersicum
Source: TomatoCyc table of 20230103 (computationally predicted pathway/genome database)

Identifier: PWY-6352
Synonyms: phosphatidylinositol-3,4-bisphosphate biosynthesis; phosphatidylinositol 3-phosphate biosynthesis; phosphatidylinositol-3,4,5-triphosphate biosynthesis
Pathway class: Phospholipid Biosynthesis
Linked pathways: myo-inositol -> myo-inositol biosynthesis
Evidence in the reference record: computational

Summary (from the reference record of this pathway):
Phosphoinositides play a key role in signal transduction in the eukaryotic cell, transmitting signals from the cell surface to modulate intracellular processes. One well known phosphoinositide pathway produces the secondary messengers D-myo-inositol (1,4,5)-trisphosphate and diacylglycerol and is described in D-myo-inositol (1,4,5)-trisphosphate biosynthesis.

The 3-phosphoinositide pathway described here is another one of the major pathways of intracellular signal transduction. At the center of this pathway are the phosphatidylinositol 3-kinases (PI 3-kinases), enzymes that produce the monophosphate phosphatidylinositol 3-phosphate, the bisphosphate phosphatidylinositol 3,4-bisphosphate and the trisphosphate phosphatidylinositol 3,4,5-trisphosphate, all important compounds in signaling cascades that influences a wide variety of cellular functions.

The 3-phosphoinositide pathway has been implicated in growth factor-dependent mitogenesis, membrane ruffling and glucose uptake, cell proliferation, oncogenic transformation, cell survival, cell migration, and intracellular protein trafficking. [PMID 8086005]. Some of the products of the PI 3-kinases, namely phosphatidylinositol 3,4-bisphosphate and the trisphosphate phosphatidylinositol 3,4,5-trisphosphate, are almost absent in quiescent cells but are produced rapidly upon stimulation by a variety of factors, suggesting a likely function as second messengers. In addition, these compounds do not seem to be substrates for phospholipases C [PMID 2553693], and it has been proposed that they may act via the activation of certain protein kinases such as Akt/RAC/PKB and certain protein kinase C isoforms [PMID 8181054, 7798235].

The enzymes responsible for the generation of 3' phosphoinositides, phosphatidylinositol 3-kinases, have been assigned to three classes based on structural similarity, substrate specificity, and probable mechanism of activation [PMID 9247130].

Class I is composed of heterodimeric enzymes, each containing one catalytic subunit, encoded by PIK3CA, PIK3CB, PIK3CG or PIK3CD, and one regulatory subunit, encoded by PIK3R1, PIK3R2, PIK3R3, PIK3R5 or PIK3R6. Even though all class I enzymes can phosphorylate in vitro phosphatidylinositol, a 1-phosphatidyl-1D-myo-inositol 4-phosphate and a 1-phosphatidyl-1D-myo-inositol 4,5-bisphosphate, only the later is beleived to be the in vivo substrate (EC 2.7.1.153).

Class II enzymes are monomeric proteins that are distinguished by a carboxy-terminal C2 (CalB) Ca2+-binding domain [PMID 9632630], and are encoded by PIK3C2A, PIK3C2B and PIK3C2G. They accept several types of substrates, and are the only mammalian enzyme thought to catalyze EC 2.7.1.154.

Class III enzymes are heterodimeric, composed of a catalytic subunit (PIK3C3) and a regulatory subunit (PIK3R4). These enzymes, which are homologs of the yeast Vps34p protein, can only phosphorylate an L-1-phosphatidyl-inositol (EC 2.7.1.137).

Steps:
1. a CDP-diacylglycerol + myo-inositol => a 1-phosphatidyl-1D-myo-inositol + CMP + H+ (EC 2.7.8.11; 2.7.8.11-RXN)
   no enzyme is linked to this step in the database
2. a 1-phosphatidyl-1D-myo-inositol + ATP => a 1-phosphatidyl-1D-myo-inositol 3-phosphate + ADP + H+ (EC 2.7.1.137; 1-PHOSPHATIDYLINOSITOL-3-KINASE-RXN)
   enzyme: phosphatidylinositol 3-kinase, encoded by Solyc04g015350.3, Solyc09g092030.4
3. a 1-phosphatidyl-1D-myo-inositol 3-phosphate + ATP => 1-phosphatidyl-1D-myo-inositol 3,5-bisphosphate + ADP + H+ (EC 2.7.1.150; 2.7.1.150-RXN)
   enzyme: phosphatidylinositol-3-phosphate 5-kinase, encoded by Solyc03g123570.3, Solyc04g007650.4, Solyc05g008200.4, Solyc06g065540.3, Solyc07g017510.3, Solyc11g013820.2, Solyc11g013830.2, Solyc12g049590.2
   follows step 4
4. 1-phosphatidyl-1D-myo-inositol 3,5-bisphosphate + H2O => a 1-phosphatidyl-1D-myo-inositol 3-phosphate + phosphate (EC 3.1.3; RXN-10938)
   enzyme: PI(3,5)P25'phosphatase, encoded by Solyc03g123520.3, Solyc04g079820.3, Solyc07g017430.3, Solyc08g044400.3, Solyc11g022380.3, Solyc12g049540.3
5. a 1-phosphatidyl-1D-myo-inositol + ATP => a 1-phosphatidyl-1D-myo-inositol 4-phosphate + ADP + H+ (EC 2.7.1.67; 1-PHOSPHATIDYLINOSITOL-KINASE-RXN)
   enzyme: phosphatidylinositol 4-kinase, encoded by Solyc01g095990.3, Solyc03g083350.3, Solyc04g005270.1, Solyc05g010810.1, Solyc05g010813.2, Solyc05g050590.3, Solyc08g082480.3, Solyc10g078170.3, Solyc11g005910.2, Solyc11g043120.2, Solyc11g043130.2
   follows step 1
6. a 1-phosphatidyl-1D-myo-inositol 4-phosphate + ATP => a 1-phosphatidyl-1D-myo-inositol 4,5-bisphosphate + ADP + H+ (EC 2.7.1.68; 2.7.1.68-RXN)
   enzyme: phosphatidylinositol 4 phosphate 5 kinase, encoded by Solyc00g160140.1, Solyc00g160230.1, Solyc01g007880.4, Solyc01g096410.4, Solyc01g104140.3, Solyc04g015470.3, Solyc04g017620.5, Solyc04g024970.1, Solyc04g024980.3, Solyc06g060410.3, Solyc08g077730.3, Solyc09g008480.4, Solyc09g050060.1, Solyc09g055120.1, Solyc09g055130.1, Solyc09g055140.1, Solyc10g061960.2, Solyc10g078460.2, Solyc10g080750.3, Solyc10g086320.2, Solyc11g013010.2, Solyc11g013180.2, Solyc11g042450.1, Solyc12g013470.4, Solyc12g019880.1
7. a 1-phosphatidyl-1D-myo-inositol 4,5-bisphosphate + ATP => 1-phosphatidyl-1D-myo-inositol 3,4,5-trisphosphate + ADP + H+ (EC 2.7.1.153; 2.7.1.153-RXN)
   no enzyme is linked to this step in the database
8. a 1-phosphatidyl-1D-myo-inositol 4-phosphate + ATP => a 1-phosphatidyl-1D-myo-inositol 3,4-bisphosphate + ADP + H+ (EC 2.7.1.154; 2.7.1.154-RXN)
   no enzyme is linked to this step in the database
   follows step 5

Genes (52): Solyc04g015350, Solyc09g092030, Solyc03g123570, Solyc04g007650, Solyc05g008200, Solyc06g065540, Solyc07g017510, Solyc11g013820, Solyc11g013830, Solyc12g049590, Solyc03g123520, Solyc04g079820, Solyc07g017430, Solyc08g044400, Solyc11g022380, Solyc12g049540, Solyc01g095990, Solyc03g083350, Solyc04g005270, Solyc05g010810, Solyc05g010813, Solyc05g050590, Solyc08g082480, Solyc10g078170, Solyc11g005910, Solyc11g043120, Solyc11g043130, Solyc00g160140, Solyc00g160230, Solyc01g007880, Solyc01g096410, Solyc01g104140, Solyc04g015470, Solyc04g017620, Solyc04g024970, Solyc04g024980, Solyc06g060410, Solyc08g077730, Solyc09g008480, Solyc09g050060, Solyc09g055120, Solyc09g055130, Solyc09g055140, Solyc10g061960, Solyc10g078460, Solyc10g080750, Solyc10g086320, Solyc11g013010, Solyc11g013180, Solyc11g042450, Solyc12g013470, Solyc12g019880
